Ascorbate and aldarate metabolism - Devosia rhizosphaerae
KEGG pathway dri00053
Organism: Devosia rhizosphaerae (Prokaryotes > Bacteria > Alphaproteobacteria > Devosia)
Projected from a reference pathway through KEGG orthologs, so not all of it need apply to this organism.
Only part of this genome's gene assignments is listed here.
Class: Metabolism > Carbohydrate metabolism

[UDP-GlcA/GalA biosynthesis, UDP-Glc => UDP-GlcA => UDP-GalA (module M00999, complete in this genome)]
1) UDP-glucose => UDP-glucuronate. UDP-glucose + H2O + 2 NAD+ <=> UDP-glucuronate + 2 NADH + 2 H+ (R00286, EC 1.1.1.22). Catalysed by UDPglucose 6-dehydrogenase: QOV41_08420.
2) UDP-glucuronate <=> UDP-D-galacturonate (R01385, EC 5.1.3.6). Catalysed by UDP-glucuronate 4-epimerase: QOV41_08425.

[Further reactions]
  5-Dehydro-4-deoxy-D-glucarate <=> 2,5-Dioxopentanoate. 5-Dehydro-4-deoxy-D-glucarate <=> 2,5-Dioxopentanoate + H2O + CO2 (R02279, EC 4.2.1.41). Catalysed by 5-dehydro-4-deoxyglucarate dehydratase: kdgD (QOV41_06560).

[Modules complete in this genome]
  UDP-GlcA/GalA biosynthesis, UDP-Glc => UDP-GlcA => UDP-GalA (M00999)
